A KEGG organism pathway
Organism: Malus domestica (apple) (Eukaryotes > Plants > Eudicots > Rose family)
Derived from the reference map by orthology, which does not show that the pathway is active here.

Reaction sequence 1:
1. 3-Phospho-D-glycerate <=> 3-Phosphonooxypyruvate. 3-Phospho-D-glycerate + NAD+ <=> 3-Phosphonooxypyruvate + NADH + H+ (R01513, EC 1.1.1.95). Catalysed by D-3-phosphoglycerate dehydrogenase / 2-oxoglutarate reductase: 103405207, 103436439, 103443230, 139189008.
2. 3-Phosphonooxypyruvate <=> O-Phospho-L-serine. O-Phospho-L-serine + 2-Oxoglutarate <=> 3-Phosphonooxypyruvate + L-Glutamate (R04173, EC 2.6.1.52). Catalysed by phosphoserine aminotransferase: 103401006, 103454697.
3. O-Phospho-L-serine => L-Serine. O-Phospho-L-serine + H2O <=> L-Serine + Orthophosphate (R00582, EC 3.1.3.3). Catalysed by phosphoserine phosphatase: 103409767, 103424563.

Reaction sequence 2:
1. Choline => Betaine aldehyde. Choline + Oxygen + 2 Reduced ferredoxin + 2 H+ <=> Betaine aldehyde + 2 H2O + 2 Oxidized ferredoxin (R07409, EC 1.14.15.7). Catalysed by choline monooxygenase: 103453769.
2. Betaine aldehyde => Betaine. Betaine aldehyde + NAD+ + H2O <=> Betaine + NADH + 2 H+ (R02565, EC 1.2.1.8). Catalysed by aldehyde dehydrogenase family 7 member A1: MF-60 (103400922), 103406954. Alternatively: Betaine aldehyde + NADP+ + H2O <=> Betaine + NADPH + 2 H+ (R02566, EC 1.2.1.8). Catalysed by aldehyde dehydrogenase family 7 member A1: MF-60, 103406954.

Reaction sequence 3:
1. Glycine + Lipoylprotein <=> [Protein]-S8-aminomethyldihydrolipoyllysine + CO2 (R03425, EC 1.4.4.2). Catalysed by glycine cleavage system P protein (glycine dehydrogenase): 103440758, 103455829.
2. [Protein]-S8-aminomethyldihydrolipoyllysine + Tetrahydrofolate <=> Dihydrolipoylprotein + 5,10-Methylenetetrahydrofolate + Ammonia (R04125, EC 2.1.2.10). Catalysed by glycine cleavage system T protein (aminomethyltransferase): 103419610, 103446734.
3. Dihydrolipoylprotein => Lipoylprotein. Dihydrolipoylprotein + NAD+ <=> Lipoylprotein + NADH + H+ (R03815, EC 1.8.1.4). Catalysed by dihydrolipoyl dehydrogenase: 103403556, 103423928, 103432166, 139190601.
4. From the substrate of step 2: Glycine + Tetrahydrofolate => Ammonia + 5,10-Methylenetetrahydrofolate. Glycine + Tetrahydrofolate + NAD+ <=> 5,10-Methylenetetrahydrofolate + Ammonia + CO2 + NADH + H+ (R01221, EC 1.4.1.27). Catalysed by glycine cleavage system P protein (glycine dehydrogenase): 103440758, 103455829; dihydrolipoyl dehydrogenase: 103403556, 103423928, 103432166, 139190601; glycine cleavage system T protein (aminomethyltransferase): 103419610, 103446734; glycine cleavage system H protein: 103402356, 103403988, 103409056, 103409716, 114827726.

Reaction sequence 4 (genes listed for only part of it):
1. L-Aspartate => 4-Phospho-L-aspartate. ATP + L-Aspartate <=> ADP + 4-Phospho-L-aspartate (R00480, EC 2.7.2.4). Catalysed by aspartate kinase: 103421581, 103425766, 103433177; bifunctional aspartokinase / homoserine dehydrogenase 1: 103411884, 103425227.
2. 4-Phospho-L-aspartate => L-Aspartate 4-semialdehyde. L-Aspartate 4-semialdehyde + Orthophosphate + NADP+ <=> 4-Phospho-L-aspartate + NADPH + H+ (R02291, EC 1.2.1.11). Catalysed by aspartate-semialdehyde dehydrogenase: 103444584, 103451531.
3. L-Aspartate 4-semialdehyde <=> L-Homoserine. L-Homoserine + NAD+ <=> L-Aspartate 4-semialdehyde + NADH + H+ (R01773, EC 1.1.1.3). Catalysed by bifunctional aspartokinase / homoserine dehydrogenase 1: 103411884, 103425227. Alternatively: L-Homoserine + NADP+ <=> L-Aspartate 4-semialdehyde + NADPH + H+ (R01775, EC 1.1.1.3). Catalysed by bifunctional aspartokinase / homoserine dehydrogenase 1: 103411884, 103425227.
4. L-Homoserine => O-Phospho-L-homoserine. Reaction R01771. No gene is listed for this step.
5. O-Phospho-L-homoserine => L-Threonine. O-Phospho-L-homoserine + H2O <=> L-Threonine + Orthophosphate (R01466, EC 4.2.3.1). Catalysed by threonine synthase: 103401762, 103425012.

Further reactions:
* Glycine <=> L-Serine. 5,10-Methylenetetrahydrofolate + Glycine + H2O <=> Tetrahydrofolate + L-Serine (R00945, EC 2.1.2.1). Catalysed by glycine hydroxymethyltransferase: 103402023, 103405877, 103427588, 103429430, 103431625, 103431685, 103441614, 103441699, 103443414, 103444223, 103446887, 103450286.
* L-Serine => Pyruvate. L-Serine <=> Pyruvate + Ammonia (R00220, EC 4.3.1.19). Catalysed by threonine dehydratase: 103449936.
* L-Threonine <=> Glycine. L-Threonine <=> Glycine + Acetaldehyde (R00751, EC 4.1.2.48). Catalysed by threonine aldolase: 103451064.
* Aminoacetone => Methylglyoxal. Aminoacetone + H2O + Oxygen <=> Methylglyoxal + Ammonia + Hydrogen peroxide (R02529, EC 1.4.3.21). Catalysed by primary-amine oxidase: 103438321.
* Glycine <=> Glyoxylate. Glycine + 2-Oxoglutarate <=> Glyoxylate + L-Glutamate (R00372, EC 2.6.1.4, 2.6.1.44). Catalysed by alanine-glyoxylate transaminase / (R)-3-amino-2-methylpropionate-pyruvate transaminase: 103416128, 103433731, 103450725; alanine-glyoxylate transaminase / serine-glyoxylate transaminase / serine-pyruvate transaminase: 103423201, 103427269; glutamate--glyoxylate aminotransferase: 103403075, 103452041.
* Glycine <=> L-Allothreonine. L-Allothreonine <=> Glycine + Acetaldehyde (R06171, EC 4.1.2.48). Catalysed by threonine aldolase: 103451064.
* L-Threonine => 2-Oxobutanoate. L-Threonine <=> 2-Oxobutanoate + Ammonia (R00996, EC 4.3.1.19). Catalysed by threonine dehydratase: 103449936.
* L-Serine <=> Hydroxypyruvate. L-Serine + Pyruvate <=> Hydroxypyruvate + L-Alanine (R00585, EC 2.6.1.51). Catalysed by alanine-glyoxylate transaminase / serine-glyoxylate transaminase / serine-pyruvate transaminase: 103423201, 103427269.
* L-Serine <=> Glycine. L-Serine + Glyoxylate <=> Hydroxypyruvate + Glycine (R00588, EC 2.6.1.45). Catalysed by alanine-glyoxylate transaminase / serine-glyoxylate transaminase / serine-pyruvate transaminase: 103423201, 103427269.
* L-Serine <=> D-Serine (R00589, EC 5.1.1.18). Catalysed by serine racemase: 103429307.
* L-Serine => L-Tryptophan. L-Serine + Indoleglycerol phosphate <=> L-Tryptophan + D-Glyceraldehyde 3-phosphate + H2O (R02722, EC 4.2.1.20). Catalysed by tryptophan synthase alpha chain: 103405748; tryptophan synthase beta chain: 103425912.
* D-Glycerate <=> Hydroxypyruvate. D-Glycerate + NAD+ <=> Hydroxypyruvate + NADH + H+ (R01388, EC 1.1.1.29, 1.1.1.81). Catalysed by glycerate dehydrogenase: 103420047; glyoxylate/hydroxypyruvate reductase: 103439098, 103439114.
* D-Glycerate <=> Hydroxypyruvate. D-Glycerate + NADP+ <=> Hydroxypyruvate + NADPH + H+ (R01392, EC 1.1.1.79, 1.1.1.81). Catalysed by glyoxylate/hydroxypyruvate reductase: 103439098, 103439114.
* D-Glycerate => 3-Phospho-D-glycerate. ATP + D-Glycerate <=> ADP + 3-Phospho-D-glycerate (R01514, EC 2.7.1.31). Catalysed by D-glycerate 3-kinase: 103440671.
* 2-Phospho-D-glycerate <=> 3-Phospho-D-glycerate (R01518, EC 5.4.2.11, 5.4.2.12). Catalysed by 2,3-bisphosphoglycerate-dependent phosphoglycerate mutase: 103408571, 103439272, 103441632, 103443959; 2,3-bisphosphoglycerate-independent phosphoglycerate mutase: 103433797, 103450793; 2,3-bisphosphoglycerate-dependent phosphoglycerate mutase: 103401350, 103401351, 103416004, 103418345.

Name of this pathway: Glycine, serine and threonine metabolism - Malus domestica (apple)
KEGG pathway mdm00260
Class: Metabolism > Amino acid metabolism

Serine is derived from 3-phospho-D-glycerate, an intermediate of glycolysis, and glycine is derived from serine. Threonine is an essential amino acid, which animals cannot synthesize. In bacteria and plants, threonine is derived from aspartate.

Modules complete in this genome:
* Serine biosynthesis, glycerate-3P => serine (M00020)
* Betaine biosynthesis, choline => betaine (M00555)
* Glycine cleavage system (M00621)
